Phospholipid biosynthesis I

Organism: Lupinus angustifolius
Source: Plant Reactome R-LAN-1119402; GO: phospholipid biosynthetic process (GO:0008654)

Inferred computationally, by protein orthology, from the curated rice pathway; names of forms and residue numbers follow that pathway's proteins.

Parent pathway: Fatty acid and lipid metabolism

Steps, following the curated links (steps without a link are placed after those that make their inputs):

(1) G3P from DHAP
Inputs: DHAP + H+ + NAD(P)H
Outputs: G3P + NAD(P)+
Location: cytosol
Where:
  DHAP = glycerone phosphate(2-)
  G3P = sn-glycerol 3-phosphate(2-)

(2) Synthesis of 1-acyl-sn-glycerol-3-phosphate
Inputs: G3P + acyl-CoA
Outputs: 1-acyl LPA + CoA-SH
Location: cytosol
Catalyst: Homologues of Glycerol-3-phosphate-O-acyltransferase [endoplasmic reticulum membrane], glycerol-3-phosphate O-acyltransferase activity (EC 2.3.1.15)
Where:
  1-acyl LPA = 1-acyl-sn-glycerol 3-phosphate
  CoA-SH = coenzyme A(4-)
  Homologues of Glycerol-3-phosphate-O-acyltransferase = any of LOC109334743, LOC109345042

(3) Synthesis of phosphatidic acid
Inputs: 1-acyl LPA + acyl-CoA
Outputs: PA + CoA-SH
Location: cytosol
Catalyst: Homologues of 1-acylglycerol-3-phosphate acyltransferase [endoplasmic reticulum membrane], 1-acylglycerol-3-phosphate O-acyltransferase activity (EC 2.3.1.51)
Where:
  PA = phosphatidate(2-)
  Homologues of 1-acylglycerol-3-phosphate acyltransferase = any of LOC109342954, LOC109334615, LOC109348240, LOC109339347
Followed by: step 4

(4) CDP-DAG synthesis
Inputs: CTP [cytosol] + PA [cytosol]
Outputs: CDP-DAG [endoplasmic reticulum membrane] + PPi [cytosol]
Catalyst: Homologues of phosphatidate cytidylyltransferase [endoplasmic reticulum membrane], phosphatidate cytidylyltransferase activity (EC 2.7.7.41)
Where:
  CDP-DAG = CDP-diacylglycerol(2-)
  Homologues of phosphatidate cytidylyltransferase = any of LOC109330183, LOC109359405, LOC109345438
Followed by: step 5
Leads on, in another pathway, to: CDP-diacylglycerol+glycerol-3-phosphate-->phosphatidylglycerol phosphate+CMP (in Cardiolipin biosynthesis)

(5) Synthesis of phosphatidylserine
Inputs: L-Ser [cytosol] + CDP-DAG [endoplasmic reticulum membrane]
Outputs: CMP [cytosol] + PS [endoplasmic reticulum membrane]
Catalyst: Homologues of CDP-DAG-serine O-phosphatidyltransferase [endoplasmic reticulum membrane], CDP-diacylglycerol-serine O-phosphatidyltransferase activity (EC 2.7.8.8)
Where:
  L-Ser = L-serine zwitterion
  CMP = cytidine 5'-monophosphate(2-)
  PS = 3-sn-phosphatidyl-L-serine
  Homologues of CDP-DAG-serine O-phosphatidyltransferase = any of LOC109346371, LOC109354405, LOC109334974

(6) Decarboxylation of phosphatidylserine
Inputs: PS [mitochondrial inner membrane]
Outputs: PE [mitochondrial inner membrane] + CO2 [mitochondrial matrix]
Catalyst: Phosphatidylserine decarboxylase [mitochondrial inner membrane], phosphatidylserine decarboxylase activity (EC 4.1.1.65)
Where:
  PE = phosphatidylethanolamine zwitterion
  Phosphatidylserine decarboxylase = any of LOC109348893, LOC109330288

(7) Synthesis of 1-acyl-sn-glycerol-3-phosphate
Inputs: acyl-CoA [chloroplast stroma] + G3P [chloroplast stroma]
Outputs: 1-acyl-sn-glycerol-3-phosphate [chloroplast envelope] + CoA-SH [chloroplast stroma]
Catalyst: Homologues of Glycerol-3-phosphate-O-acyltransferase [chloroplast stroma], glycerol-3-phosphate O-acyltransferase activity (EC 2.3.1.15)

(8) Synthesis of phosphatidic acid
Inputs: 1-acyl-sn-glycerol-3-phosphate [chloroplast envelope] + acyl-CoA [chloroplast stroma]
Outputs: PA [chloroplast envelope] + CoA-SH [chloroplast stroma]
Catalyst: 1-acylglycerol-3-phosphate O-acyltransferase [chloroplast envelope], 1-acylglycerol-3-phosphate O-acyltransferase activity (EC 2.3.1.51)
Where:
  1-acylglycerol-3-phosphate O-acyltransferase = any of LOC109328158, Homologues of 1-acylglycerol-3-phosphate acyltransferase

(9) DHAP from G3P
Inputs: G3P + NAD(P)+
Outputs: DHAP + H+ + NAD(P)H
Location: cytosol
Catalyst: Homologues of Glycerol-3-phosphate dehydrogenase, glycerol-3-phosphate dehydrogenase [NAD(P)+] activity (EC 1.1.1.94)
Where:
  Homologues of Glycerol-3-phosphate dehydrogenase = any of LOC109344381, LOC109350648

Genes (22): LOC109325788, LOC109328158, LOC109330183, LOC109330288, LOC109331671, LOC109333085, LOC109334615, LOC109334743, LOC109334974, LOC109337315, LOC109339347, LOC109342954, LOC109344381, LOC109345042, LOC109345438, LOC109346371, LOC109348240, LOC109348893, LOC109350648, LOC109354405, LOC109358337, LOC109359405